Glycosylphosphatidylinositol-anchor biosynthesis in Streptomyces nymphaeiformis

Class: Glycolipid biosynthesis. Proteins placed by automatic annotation (unreviewed entries).

Other members. Genes: GGE06_003064 (A0A7W7TZC3), GGE06_004257 (A0A7W7XCN9), GGE06_004375 (A0A7W7XDP6)
